A KEGG organism pathway
Organism: Xylella fastidiosa M12 (Prokaryotes > Bacteria > other Gammaproteobacteria > Xylella)
Projected from a reference pathway through KEGG orthologs, so not all of it need apply to this organism.

[Reaction sequence 1 (genes listed for only part of it)]
1. D-Erythrose 4-phosphate <=> 4-Phospho-D-erythronate. Reaction R01825. No gene is listed for this step.
2. 4-Phospho-D-erythronate <=> 2-Oxo-3-hydroxy-4-phosphobutanoate. Reaction R04210. No gene is listed for this step.
3. 2-Oxo-3-hydroxy-4-phosphobutanoate <=> O-Phospho-4-hydroxy-L-threonine. O-Phospho-4-hydroxy-L-threonine + 2-Oxoglutarate <=> 2-Oxo-3-hydroxy-4-phosphobutanoate + L-Glutamate (R05085, EC 2.6.1.52). Catalysed by phosphoserine aminotransferase: Xfasm12_1498.
4. O-Phospho-4-hydroxy-L-threonine => 2-Amino-3-oxo-4-phosphonooxybutyrate. O-Phospho-4-hydroxy-L-threonine + NAD+ <=> 2-Amino-3-oxo-4-phosphonooxybutyrate + NADH + H+ (R05681, EC 1.1.1.262). Catalysed by 4-hydroxythreonine-4-phosphate dehydrogenase: Xfasm12_2010.
5. 2-Amino-3-oxo-4-phosphonooxybutyrate => 3-Amino-2-oxopropyl phosphate. 2-Amino-3-oxo-4-phosphonooxybutyrate <=> 3-Amino-2-oxopropyl phosphate + CO2 (R07406, EC 1.1.1.262). Catalysed by 4-hydroxythreonine-4-phosphate dehydrogenase: Xfasm12_2010.
6. 3-Amino-2-oxopropyl phosphate => Pyridoxine phosphate. 3-Amino-2-oxopropyl phosphate + 1-Deoxy-D-xylulose 5-phosphate <=> Pyridoxine phosphate + Orthophosphate + 2 H2O (R05838, EC 2.6.99.2). Catalysed by pyridoxine 5-phosphate synthase: Xfasm12_0046.
7. Pyridoxine phosphate => Pyridoxal phosphate. Pyridoxine phosphate + Oxygen <=> Hydrogen peroxide + Pyridoxal phosphate (R00278, EC 1.4.3.5). Catalysed by pyridoxamine 5'-phosphate oxidase: Xfasm12_0693.

[Further reactions]
- O-Phospho-4-hydroxy-L-threonine => 4-Hydroxy-L-threonine. O-Phospho-4-hydroxy-L-threonine + H2O <=> 4-Hydroxy-L-threonine + Orthophosphate (R05086, EC 4.2.3.1). Catalysed by threonine synthase: Xfasm12_1423.
- Pyridoxine <=> Pyridoxal. Pyridoxine + Oxygen <=> Pyridoxal + Hydrogen peroxide (R01711, EC 1.4.3.5). Catalysed by pyridoxamine 5'-phosphate oxidase: Xfasm12_0693.
- Pyridoxamine phosphate => Pyridoxal phosphate. Pyridoxamine phosphate + H2O + Oxygen <=> Pyridoxal phosphate + Ammonia + Hydrogen peroxide (R00277, EC 1.4.3.5). Catalysed by pyridoxamine 5'-phosphate oxidase: Xfasm12_0693.
- Pyridoxamine <=> Pyridoxal. Pyridoxamine + H2O + Oxygen <=> Pyridoxal + Ammonia + Hydrogen peroxide (R01710, EC 1.4.3.5). Catalysed by pyridoxamine 5'-phosphate oxidase: Xfasm12_0693.

The pathway described above: Vitamin B6 metabolism - Xylella fastidiosa M12
KEGG pathway xfm00750
Class: Metabolism > Metabolism of cofactors and vitamins
